# Lysine biosynthesis - Actinocatenispora sera
KEGG pathway aser00300
Organism: Actinocatenispora sera (Prokaryotes > Bacteria > Actinomycetota > Actinocatenispora)
The steps and any description are KEGG's general ones. This genome's genes are matched to them by orthology.
Class: Metabolism > Amino acid metabolism

## Lysine biosynthesis, succinyl-DAP pathway, aspartate => lysine (module M00016, complete in this genome)
1. L-Aspartate => 4-Phospho-L-aspartate. ATP + L-Aspartate <=> ADP + 4-Phospho-L-aspartate (R00480, EC 2.7.2.4). Catalysed by aspartate kinase: lysC (Asera_17080).
2. 4-Phospho-L-aspartate => L-Aspartate 4-semialdehyde. L-Aspartate 4-semialdehyde + Orthophosphate + NADP+ <=> 4-Phospho-L-aspartate + NADPH + H+ (R02291, EC 1.2.1.11). Catalysed by aspartate-semialdehyde dehydrogenase: asd_1 (Asera_17070), asd_2 (Asera_50940).
3. L-Aspartate 4-semialdehyde => (2S,4S)-4-Hydroxy-2,3,4,5-tetrahydrodipicolinate. L-Aspartate 4-semialdehyde + Pyruvate <=> (2S,4S)-4-Hydroxy-2,3,4,5-tetrahydrodipicolinate + H2O (R10147, EC 4.3.3.7). Catalysed by 4-hydroxy-tetrahydrodipicolinate synthase: Asera_22520, dapA2 (Asera_50990).
4. (2S,4S)-4-Hydroxy-2,3,4,5-tetrahydrodipicolinate => 2,3,4,5-Tetrahydrodipicolinate. 2,3,4,5-Tetrahydrodipicolinate + NAD+ + H2O <=> (2S,4S)-4-Hydroxy-2,3,4,5-tetrahydrodipicolinate + NADH + H+ (R04198, EC 1.17.1.8). Catalysed by 4-hydroxy-tetrahydrodipicolinate reductase: dapB (Asera_51080). Alternatively: 2,3,4,5-Tetrahydrodipicolinate + NADP+ + H2O <=> (2S,4S)-4-Hydroxy-2,3,4,5-tetrahydrodipicolinate + NADPH + H+ (R04199, EC 1.17.1.8). Catalysed by 4-hydroxy-tetrahydrodipicolinate reductase: dapB.
5. 2,3,4,5-Tetrahydrodipicolinate => N-Succinyl-2-L-amino-6-oxoheptanedioate. Succinyl-CoA + 2,3,4,5-Tetrahydrodipicolinate + H2O <=> CoA + N-Succinyl-2-L-amino-6-oxoheptanedioate (R04365, EC 2.3.1.117). Catalysed by 2,3,4,5-tetrahydropyridine-2,6-dicarboxylate N-succinyltransferase: dapD (Asera_23330).
6. N-Succinyl-2-L-amino-6-oxoheptanedioate <=> N-Succinyl-LL-2,6-diaminoheptanedioate. N-Succinyl-LL-2,6-diaminoheptanedioate + 2-Oxoglutarate <=> N-Succinyl-2-L-amino-6-oxoheptanedioate + L-Glutamate (R04475, EC 2.6.1.17). Catalysed by acetylornithine/N-succinyldiaminopimelate aminotransferase: argD (Asera_43830); N-succinyldiaminopimelate aminotransferase: Asera_51800.
7. N-Succinyl-LL-2,6-diaminoheptanedioate => LL-2,6-Diaminoheptanedioate. N-Succinyl-LL-2,6-diaminoheptanedioate + H2O <=> Succinate + LL-2,6-Diaminoheptanedioate (R02734, EC 3.5.1.18). Catalysed by succinyl-diaminopimelate desuccinylase: dapE (Asera_23390), Asera_40940.
8. LL-2,6-Diaminoheptanedioate <=> meso-2,6-Diaminoheptanedioate (R02735, EC 5.1.1.7). Catalysed by diaminopimelate epimerase: dapF (Asera_33410).
9. meso-2,6-Diaminoheptanedioate => L-Lysine. meso-2,6-Diaminoheptanedioate <=> L-Lysine + CO2 (R00451, EC 4.1.1.20). Catalysed by diaminopimelate decarboxylase: lysA (Asera_38750).

## Further reactions
- 2-Oxoadipate <=> L-2-Aminoadipate. L-2-Aminoadipate + 2-Oxoglutarate <=> 2-Oxoadipate + L-Glutamate (R01939, EC 2.6.1.39). Catalysed by 2-aminoadipate transaminase: avtA (Asera_11550), Asera_12230.
- meso-2,6-Diaminoheptanedioate => UDP-N-acetylmuramoyl-L-alanyl-gamma-D-glutamyl-meso-2,6-diaminopimelate. ATP + UDP-N-acetylmuramoyl-L-alanyl-D-glutamate + meso-2,6-Diaminoheptanedioate <=> ADP + Orthophosphate + UDP-N-acetylmuramoyl-L-alanyl-gamma-D-glutamyl-meso-2,6-diaminopimelate (R02788, EC 6.3.2.13). Catalysed by UDP-N-acetylmuramoyl-L-alanyl-D-glutamate--2,6-diaminopimelate ligase: murE (Asera_50250).
- UDP-N-acetylmuramoyl-L-alanyl-gamma-D-glutamyl-meso-2,6-diaminopimelate => UDP-N-acetylmuramoyl-L-alanyl-D-glutamyl-6-carboxy-L-lysyl-D-alanyl-D-alanine. ATP + UDP-N-acetylmuramoyl-L-alanyl-gamma-D-glutamyl-meso-2,6-diaminopimelate + D-Alanyl-D-alanine <=> ADP + Orthophosphate + UDP-N-acetylmuramoyl-L-alanyl-D-glutamyl-6-carboxy-L-lysyl-D-alanyl-D-alanine (R04617, EC 6.3.2.10). Catalysed by UDP-N-acetylmuramoyl-tripeptide--D-alanyl-D-alanine ligase: murF (Asera_50240).
- L-Homoserine <=> L-Aspartate 4-semialdehyde. L-Homoserine + NAD+ <=> L-Aspartate 4-semialdehyde + NADH + H+ (R01773, EC 1.1.1.3). Catalysed by homoserine dehydrogenase: thrA (Asera_38760).
- L-Homoserine <=> L-Aspartate 4-semialdehyde. L-Homoserine + NADP+ <=> L-Aspartate 4-semialdehyde + NADPH + H+ (R01775, EC 1.1.1.3). Catalysed by homoserine dehydrogenase: thrA.

## Modules complete in this genome
- Lysine biosynthesis, succinyl-DAP pathway, aspartate => lysine (M00016)
